Organism: Malus domestica. Proteins placed by automatic annotation (unreviewed entries).

Sub-pathway: L-serine from 3-phospho-D-glycerate
Step 1 of 3: phosphoglycerate dehydrogenase (EC 1.1.1.95). Genes: DVH24_027811 (A0A498HBN0), DVH24_034289 (A0A498IVK3), DVH24_032727 (A0A498J4E7), DVH24_021704 (A0A498K2D1)
  (2R)-3-phosphoglycerate + NAD(+) = 3-phosphooxypyruvate + NADH + H(+) [RHEA:12641]
Step 2 of 3: phosphoserine transaminase (EC 2.6.1.52). Genes: DVH24_029644 (A0A498I1D5), DVH24_018398 (A0A498KG70)
  O-phospho-L-serine + 2-oxoglutarate = 3-phosphooxypyruvate + L-glutamate [RHEA:14329]
  4-(phosphooxy)-L-threonine + 2-oxoglutarate = (R)-3-hydroxy-2-oxo-4-phosphooxybutanoate + L-glutamate [RHEA:16573]
Step 3 of 3: phosphoserine phosphatase (EC 3.1.3.3). Genes: DVH24_008942 (A0A498JL27)
  O-phospho-L-serine + H2O = L-serine + phosphate [RHEA:21208]

Pathway: L-serine biosynthesis (amino-acid biosynthesis) in Malus domestica.
